Pathway: Selenocompound metabolism - Acidithiobacillus ferriphilus
KEGG pathway afp00450
Organism: Acidithiobacillus ferriphilus (Prokaryotes > Bacteria > other Pseudomonadota > Acidithiobacillus)
Projected from a reference pathway through KEGG orthologs, so not all of it need apply to this organism.
Class: Metabolism > Metabolism of other amino acids

[Reactions]
Selenate => Adenylyl selenate. ATP + Selenate <=> Diphosphate + Adenylyl selenate (R04929, EC 2.7.7.4). Catalysed by sulfate adenylyltransferase subunit 1: K1Y48_08665; sulfate adenylyltransferase subunit 2: cysD (K1Y48_08670); sulfate adenylyltransferase: sat (K1Y48_09555).
L-Selenocystathionine => Selenohomocysteine. L-Selenocystathionine + H2O <=> Selenohomocysteine + Ammonia + Pyruvate (R04941, EC 4.4.1.13). Catalysed by cysteine-S-conjugate beta-lyase: K1Y48_07490.
Selenohomocysteine => L-Selenomethionine. Selenohomocysteine + 5-Methyltetrahydropteroyltri-L-glutamate <=> L-Selenomethionine + Tetrahydropteroyltri-L-glutamate (R09365, EC 2.1.1.14). Catalysed by 5-methyltetrahydropteroyltriglutamate--homocysteine methyltransferase: metE (K1Y48_07740).
L-Selenomethionine => Selenomethionyl-tRNA(Met). ATP + L-Selenomethionine + tRNA(Met) <=> AMP + Diphosphate + Selenomethionyl-tRNA(Met) (R04773, EC 6.1.1.10). Catalysed by methionyl-tRNA synthetase: metG (K1Y48_02730).
Selenite => Hydrogen selenide. Hydrogen selenide + 3 NADP+ + 3 H2O <=> Selenite + 3 NADPH + 5 H+ (R03596, EC 1.8.1.9). Catalysed by thioredoxin reductase (NADPH): trxB (K1Y48_08500).
Methylselenic acid => Methaneselenol. 2 NADPH + 2 H+ + Methylselenic acid <=> 2 NADP+ + 2 H2O + Methaneselenol (R09372, EC 1.8.1.9). Catalysed by thioredoxin reductase (NADPH): trxB.
